Organism: Anaerovibrio lipolyticus. Proteins placed by automatic annotation (unreviewed entries).

Sub-pathway: isopentenyl diphosphate from 1-deoxy-D-xylulose 5-phosphate
Step 1 of 6: 1-deoxy-D-xylulose-5-phosphate reductoisomerase (EC 1.1.1.267). Genes: dxr (NZ47_05465, A0A0B2JVH9)
  2-C-methyl-D-erythritol 4-phosphate + NADP(+) = 1-deoxy-D-xylulose 5-phosphate + NADPH + H(+) [RHEA:13717]
Step 2 of 6: 2-C-methyl-D-erythritol 4-phosphate cytidylyltransferase (EC 2.7.7.60). Genes: ispD (NZ47_11205, A0A0B2JSK8)
  2-C-methyl-D-erythritol 4-phosphate + CTP + H(+) = 4-CDP-2-C-methyl-D-erythritol + diphosphate [RHEA:13429]
Step 3 of 6: 4-(cytidine 5'-diphospho)-2-C-methyl-D-erythritol kinase (EC 2.7.1.148). Genes: ispE (NZ47_05695, A0A0B2K036)
  4-CDP-2-C-methyl-D-erythritol + ATP = 4-CDP-2-C-methyl-D-erythritol 2-phosphate + ADP + H(+) [RHEA:18437]
Step 4 of 6: 2-C-methyl-D-erythritol 2,4-cyclodiphosphate synthase (EC 4.6.1.12). Genes: ispF (NZ47_11210, A0A0B2JXE3)
  4-CDP-2-C-methyl-D-erythritol 2-phosphate = 2-C-methyl-D-erythritol 2,4-cyclic diphosphate + CMP [RHEA:23864]
Step 5 of 6: (E)-4-hydroxy-3-methylbut-2-enyl-diphosphate synthase (flavodoxin) (EC 1.17.7.3). Genes: ispG (NZ47_05475, A0A0B2K2I2)
  (2E)-4-hydroxy-3-methylbut-2-enyl diphosphate + oxidized [flavodoxin] + H2O + 2 H(+) = 2-C-methyl-D-erythritol 2,4-cyclic diphosphate + reduced [flavodoxin] [RHEA:43604]
Step 6 of 6: 4-hydroxy-3-methylbut-2-enyl diphosphate reductase (EC 1.17.7.4). Genes: ispH (NZ47_00530, A0A0B2K030)
  dimethylallyl diphosphate + 2 oxidized [2Fe-2S]-[ferredoxin] + H2O = (2E)-4-hydroxy-3-methylbut-2-enyl diphosphate + 2 reduced [2Fe-2S]-[ferredoxin] + 2 H(+) [RHEA:24825]
  isopentenyl diphosphate + 2 oxidized [2Fe-2S]-[ferredoxin] + H2O = (2E)-4-hydroxy-3-methylbut-2-enyl diphosphate + 2 reduced [2Fe-2S]-[ferredoxin] + 2 H(+) [RHEA:24488]

Pathway: isopentenyl diphosphate biosynthesis via DXP pathway (isoprenoid biosynthesis) in Anaerovibrio lipolyticus.
